# Terpenoid backbone biosynthesis - Pseudomonas atacamensis
KEGG pathway pata00900
Organism: Pseudomonas atacamensis (Prokaryotes > Bacteria > other Gammaproteobacteria > Pseudomonas)
Derived from the reference map by orthology, which does not show that the pathway is active here.
Only part of this genome's gene assignments is listed here.
Class: Metabolism > Metabolism of terpenoids and polyketides

C5 isoprenoid biosynthesis, non-mevalonate pathway (module M00096, partly present)
Step 1: D-Glyceraldehyde 3-phosphate + Pyruvate <=> 1-Deoxy-D-xylulose 5-phosphate. Pyruvate + D-Glyceraldehyde 3-phosphate <=> 1-Deoxy-D-xylulose 5-phosphate + CO2 (R05636, EC 2.2.1.7). Catalysed by 1-deoxy-D-xylulose-5-phosphate synthase: dxs (JWU58_04030).
Step 2: 1-Deoxy-D-xylulose 5-phosphate => 2-C-Methyl-D-erythritol 4-phosphate. Reaction R05688.
Step 3: 2-C-Methyl-D-erythritol 4-phosphate => 4-(Cytidine 5'-diphospho)-2-C-methyl-D-erythritol. 2-C-Methyl-D-erythritol 4-phosphate + CTP <=> 4-(Cytidine 5'-diphospho)-2-C-methyl-D-erythritol + Diphosphate (R05633, EC 2.7.7.60). Catalysed by 2-C-methyl-D-erythritol 4-phosphate cytidylyltransferase: ispD (JWU58_21955).
Step 4: 4-(Cytidine 5'-diphospho)-2-C-methyl-D-erythritol => 2-Phospho-4-(cytidine 5'-diphospho)-2-C-methyl-D-erythritol. 4-(Cytidine 5'-diphospho)-2-C-methyl-D-erythritol + ATP <=> 2-Phospho-4-(cytidine 5'-diphospho)-2-C-methyl-D-erythritol + ADP (R05634, EC 2.7.1.148). Catalysed by 4-diphosphocytidyl-2-C-methyl-D-erythritol kinase: ispE (JWU58_05280).
Step 5: 2-Phospho-4-(cytidine 5'-diphospho)-2-C-methyl-D-erythritol => 2-C-Methyl-D-erythritol 2,4-cyclodiphosphate. 2-Phospho-4-(cytidine 5'-diphospho)-2-C-methyl-D-erythritol <=> 2-C-Methyl-D-erythritol 2,4-cyclodiphosphate + CMP (R05637, EC 4.6.1.12). Catalysed by 2-C-methyl-D-erythritol 2,4-cyclodiphosphate synthase: ispF (JWU58_21935).
Step 6: 2-C-Methyl-D-erythritol 2,4-cyclodiphosphate => 1-Hydroxy-2-methyl-2-butenyl 4-diphosphate. 2-C-Methyl-D-erythritol 2,4-cyclodiphosphate + 2 Reduced ferredoxin <=> 1-Hydroxy-2-methyl-2-butenyl 4-diphosphate + H2O + 2 Oxidized ferredoxin (R08689, EC 1.17.7.1). Catalysed by (E)-4-hydroxy-3-methylbut-2-enyl-diphosphate synthase: ispG (JWU58_06005). Alternatively: 1-Hydroxy-2-methyl-2-butenyl 4-diphosphate + H2O + Oxidized flavodoxin <=> 2-C-Methyl-D-erythritol 2,4-cyclodiphosphate + Reduced flavodoxin (R10859, EC 1.17.7.3). Catalysed by (E)-4-hydroxy-3-methylbut-2-enyl-diphosphate synthase: ispG.
Step 7: 1-Hydroxy-2-methyl-2-butenyl 4-diphosphate => Isopentenyl diphosphate. 1-Hydroxy-2-methyl-2-butenyl 4-diphosphate + 2 Reduced ferredoxin + 2 H+ <=> Isopentenyl diphosphate + 2 Oxidized ferredoxin + H2O (R05884, EC 1.17.7.4). Catalysed by 4-hydroxy-3-methylbut-2-en-1-yl diphosphate reductase: ispH (JWU58_04775).
Step 8: Isopentenyl diphosphate <=> Dimethylallyl diphosphate. Reaction R01123.

C10-C20 isoprenoid biosynthesis, bacteria (module M00364, partly present)
Step 1: Dimethylallyl diphosphate + Isopentenyl diphosphate => Geranyl diphosphate. Dimethylallyl diphosphate + Isopentenyl diphosphate <=> Diphosphate + Geranyl diphosphate (R01658, EC 2.5.1.1). Catalysed by geranylgeranyl diphosphate synthase, type II: ispA (JWU58_04035).
Step 2: Geranyl diphosphate + Isopentenyl diphosphate => trans,trans-Farnesyl diphosphate. Geranyl diphosphate + Isopentenyl diphosphate <=> Diphosphate + trans,trans-Farnesyl diphosphate (R02003, EC 2.5.1.10). Catalysed by geranylgeranyl diphosphate synthase, type II: ispA.
Step 3: trans,trans-Farnesyl diphosphate + Isopentenyl diphosphate => Geranylgeranyl diphosphate. trans,trans-Farnesyl diphosphate + Isopentenyl diphosphate <=> Diphosphate + Geranylgeranyl diphosphate (R02061, EC 2.5.1.29). Catalysed by geranylgeranyl diphosphate synthase, type II: ispA.

Further reactions
  Acetyl-CoA <=> Acetoacetyl-CoA. 2 Acetyl-CoA <=> CoA + Acetoacetyl-CoA (R00238, EC 2.3.1.9). Catalysed by acetyl-CoA C-acetyltransferase: JWU58_13665, JWU58_16795, JWU58_18705, JWU58_24110.
  trans-Anhydromevalonate 5-phosphate => Isopentenyl phosphate. trans-Anhydromevalonate 5-phosphate <=> Isopentenyl phosphate + CO2 (R12895, EC 4.1.1.126). Catalysed by flavin prenyltransferase: ubiX (JWU58_04135).
  1-Hydroxy-2-methyl-2-butenyl 4-diphosphate => Dimethylallyl diphosphate. Dimethylallyl diphosphate + 2 Oxidized ferredoxin + H2O <=> 1-Hydroxy-2-methyl-2-butenyl 4-diphosphate + 2 Reduced ferredoxin + 2 H+ (R08210, EC 1.17.7.4). Catalysed by 4-hydroxy-3-methylbut-2-en-1-yl diphosphate reductase: ispH.
  trans,trans-Farnesyl diphosphate => di-trans,poly-cis-Undecaprenyl diphosphate. trans,trans-Farnesyl diphosphate + 8 Isopentenyl diphosphate <=> di-trans,poly-cis-Undecaprenyl diphosphate + 8 Diphosphate (R06447, EC 2.5.1.31). Catalysed by undecaprenyl diphosphate synthase: uppS (JWU58_22045).
